One subsystem of Gut microbiome atlas model msp_0675, a genome-scale metabolic model of Sutterella sp. CAG:521 (metagenomic species pangenome msp_0675): 13 reactions.
The model file names no subsystems; reactions are grouped by the subsystem or pathway that their identifiers have in BiGG, VMH, KEGG or MetaCyc, so a group may be only a fragment of its pathway.

reaction | equation | compartment | EC | gene rule | PMID
GTP 7,8-8,9-dihydrolase | H2O + GTP -> Formamidopyrimidine nucleoside triphosphate | cytosol | 3.5.4.16 | - | -
Formamidopyrimidine nucleoside triphosphate 7,8-8,9-dihydrolase | H2O + Formamidopyrimidine nucleoside triphosphate <-> Formate + H+ + 2,5-Diaminopyrimidine nucleoside triphosphate | cytosol | 3.5.4.16 | - | -
GTP 7,8-8,9-dihydrolase | 2,5-Diaminopyrimidine nucleoside triphosphate <-> 2,5-Diamino-6-(5'-triphosphoryl-3',4'-trihydroxy-2'-oxopentyl)- amino-4-oxopyrimidine | cytosol | 3.5.4.16, 6.-.-.- | - | -
2-Amino-4-hydroxy-6-(erythro-1,2,3-trihydroxypropyl) | 2,5-Diamino-6-(5'-triphosphoryl-3',4'-trihydroxy-2'-oxopentyl)- amino-4-oxopyrimidine -> H2O + 7,8-Dihydroneopterin 3'-triphosphate | cytosol | 3.5.4.16 | - | -
2-Amino-4-hydroxy-6-(erythro-1,2,3-trihydroxypropyl) | 3 H2O + 7,8-Dihydroneopterin 3'-triphosphate -> 3 Phosphate + 3 H+ + Dihydroneopterin | cytosol | 3.1.3.1 | - | -
2-Amino-4-hydroxy-6-(D-erythro-1,2,3-trihydroxypropyl)-7,8- | Dihydroneopterin <-> Glycolaldehyde + 6-hydroxymethyl dihydropterin | cytosol | 4.1.2.25 | - | -
2-Amino-4-hydroxy-6-hydroxymethyl-7,8-dihydropteridine:4- | ABEE + 6-hydroxymethyl dihydropterin -> H2O + Dihydropteroate | cytosol | 2.5.1.15 | - | -
7,8-dihydropteroate:L-glutamate ligase (ADP-forming) | ATP + L-Glutamate + Dihydropteroate -> ADP + Phosphate + H+ + Dihydrofolate | cytosol | 6.3.2.12, 6.3.2.17 | - | -
ATP:2-amino-4-hydroxy-6-hydroxymethyl-7,8-dihydropteridine | ATP + 6-hydroxymethyl dihydropterin -> AMP + 2-Amino-4-hydroxy-6-hydroxymethyl-7-8-dihydropteridinediphosphate | cytosol | 2.7.6.3 | - | -
2-Amino-4-hydroxy-6-hydroxymethyl-7,8-dihydropteridine- | ABEE + 2-Amino-4-hydroxy-6-hydroxymethyl-7-8-dihydropteridinediphosphate -> PPi + Dihydropteroate | cytosol | 2.5.1.15 | - | -
Tetrahydrofolate:L-glutamate gamma-ligase (ADP-forming) | ATP + L-Glutamate + Tetrahydrofolate -> ADP + Phosphate + H+ + THF-L-glutamate | cytosol | 6.3.2.17 | - | -
NADH:6,7-dihydropteridine oxidoreductase | NADH + H+ + Dihydrobiopterin -> NAD + Tetrahydrobiopterin | cytosol | 1.5.1.34 | - | -
NADPH:6,7-dihydropteridine oxidoreductase | NADPH + H+ + Dihydrobiopterin -> NADP + Tetrahydrobiopterin | cytosol | 1.5.1.34 | - | -

Subsystem: Folate biosynthesis